Organism: Legionella longbeachae NSW150. Proteins placed by automatic annotation (unreviewed entries).

Sub-pathway: L-homocysteine from S-adenosyl-L-homocysteine
Step 1 of 1: adenosylhomocysteinase (EC 3.13.2.1). Genes: sahH (LLO_2501, D3HKF7)
  S-adenosyl-L-homocysteine + H2O = L-homocysteine + adenosine [RHEA:21708]

Pathway: L-homocysteine biosynthesis (amino-acid biosynthesis) in Legionella longbeachae NSW150.
